EMBL GEMs Mycobacterium kyorinense E861, a genome-scale metabolic model of Mycobacterium kyorinense E861: subsystems with one or two reactions
The model file names no subsystems; reactions are grouped by the subsystem or pathway that their identifiers have in BiGG, VMH, KEGG or MetaCyc, so a group may be only a fragment of its pathway.

Benzoate degradation
1. 3-oxoadipyl-CoA thiolase (3OXCOAT), EC 2.3.1.174
   CoA + 3-Oxoadipyl-CoA → Acetyl-CoA + Succinyl-CoA  (cytosol)
   Genes: WP_065012681.1 or WP_065014124.1

Urea cycle and metabolism of amino groups
1. 4-Aminobutyraldehyde:NAD+ oxidoreductase (4ABUTD), EC 1.2.1.3
   4-Aminobutanal + H2O + NADP+ → 4-Aminobutanoate + 2 H+ + NADPH  (cytosol)
   Genes: WP_065014251.1

Aminosugars metabolism
1. Phosphoacetylglucosamine mutase (ACGAMPM), EC 5.4.2.3
   N-Acetyl-D-glucosamine 6-phosphate ⇌ N-Acetyl-D-glucosamine 1-phosphate  (cytosol)
   Genes: WP_065013426.1

Propanoate metabolism
1. Acetyl-CoA synthase (propionate) (ACS2), EC 6.2.1.17
   ATP + CoA + Propionate (n-C3:0) → AMP + Propanoyl-CoA + Diphosphate  (cytosol)
   Genes: WP_065013457.1 or WP_065014406.1 or WP_065016570.1
2. Propionyl-CoA carboxylase (PPCOAC), EC 6.4.1.3
   ATP + Bicarbonate + Propanoyl-CoA → ADP + H+ + (S)-Methylmalonyl-CoA + Phosphate  (cytosol)
   Genes: (WP_065012528.1 and WP_065016657.1) or (WP_065013117.1 and WP_065014642.1) or (WP_065013118.1 and WP_065013379.1) or (WP_065013350.1 and WP_065013379.1) or (WP_065013350.1 and WP_065013518.1)

Nucleotide Metabolism
1. Adenylate kinase (Inorganic triphosphate) (ADK2), EC 2.7.4.3
   AMP + Inorganic triphosphate ⇌ ADP + Diphosphate  (cytosol)
   Genes: WP_065015716.1
2. CTP synthase  NH3 (CTPS1), EC 6.3.4.2
   ATP + Ammonium + UTP → ADP + CTP + 2 H+ + Phosphate  (cytosol)
   Genes: WP_065013094.1

Purine synthesis
1. Adenosine kinase (ADNK3)
   Adenosine + GTP → AMP + GDP + H+  (cytosol)
   Genes: WP_065015937.1
2. Adenosine kinase (ADNK4)
   Adenosine + DGTP → AMP + DGDP + H+  (cytosol)
   Genes: WP_065015937.1

Transport of unknown mechanism
1. Acetamide transport, extracellular (ADtr)
   Acetamide [extracellular space] ⇌ Acetamide [cytosol]

Thiamine metabolism
1. 4 amino 5 hydroxymethyl 2 methylpyrimidine synthetase (AHMMPS)
   5-amino-1-(5-phospho-D-ribosyl)imidazole + 2 H+ → 4-Amino-5-hydroxymethyl-2-methylpyrimidine + Glycolaldehyde + Phosphate  (cytosol)
   Genes: WP_065014200.1

IMP Biosynthesis
1. Phosphoribosylaminoimidazole carboxylase (AIRCr), EC 4.1.1.21
   5-amino-1-(5-phospho-D-ribosyl)imidazole + CO2 ⇌ 5-amino-1-(5-phospho-D-ribosyl)imidazole-4-carboxylate + H+  (cytosol)
   Genes: (WP_065013787.1 and WP_082969268.1) or (WP_082969268.1 and WP_082969269.1)

Murein Recycling
1. D-alanine-D-alanine dipeptidase (ALAALAD), EC 3.4.13.22
   D-Alanyl-D-alanine + H2O → 2 D-Alanine  (cytosol)
   Genes: WP_065015004.1 or WP_065016294.1

Glycerolipid metabolism
1. Alcohol dehydrogenase  glycerol  NADP (ALCD19y), EC 1.1.1.72
   D-Glyceraldehyde + H+ + NADPH → Glycerol + NADP+  (cytosol)
   Genes: WP_065015285.1
2. D-Glyceraldehyde dehydrogenase (GLYALDDr), EC 1.2.1.3
   D-Glyceraldehyde + H2O + NAD+ → (R)-Glycerate + 2 H+ + NADH  (cytosol)
   Genes: WP_065012664.1 or WP_065014251.1

Ubiquinone Biosynthesis
1. S-adenosylmethione:2-demthylmenaquinone methyltransferase (menaquinone 8) (AMMQT8)
   2-Demethylmenaquinone 8 + S-Adenosyl-L-methionine + H+ → S-Adenosyl-L-homocysteine + Menaquinol 8  (cytosol)
   Genes: WP_065012712.1

Glycine, serine and threonine metabolism
1. Betaine-aldehyde dehydrogenase (BETALDHx), EC 1.2.1.8
   Betaine aldehyde + H2O + NAD+ → Glycine betaine + 2 H+ + NADH  (cytosol)
   Genes: WP_065015895.1
2. Glycine-cleavage complex (GCCa), EC 1.4.4.2
   Glycine + H+ + Lipoylprotein → CO2 + S Aminomethyldihydrolipoylprotein  (cytosol)
   Genes: WP_065012873.1

Aromatic Compound degradation
1. Benzoylsuccinyl-CoA thiolase (BSCT)
   CoA + 4 H+ + O-Succinylbenzoyl-CoA ⇌ Succinyl-CoA + Benzoyl-CoA  (cytosol)
   Genes: WP_065016392.1 and WP_065016694.1

Butanoate metabolism
1. R R  butanediol dehydrogenase (BTDD_RR), EC 1.1.1.4
   NAD+ + R R 2 3 Butanediol ⇌ H+ + NADH + R Acetoin  (cytosol)
   Genes: WP_065015703.1
2. HCO3 equilibration reaction (HCO3E), EC 4.2.1.1
   CO2 + H2O ⇌ H+ + Bicarbonate  (cytosol)
   Genes: WP_065013403.1 or WP_065014920.1 or WP_065015130.1 (can also be spontaneous)

Cellulose Metabolism
1. Celluase (CELASE2)
   2 H2O + Cellulose (n=6 repeating units) → 3 Cellobiose  (cytosol)

Alternate Carbon and Nitrogen source, Amines and Polyamines Metabolism
1. CHOLINE-SULFATASE-RXN (CHOLSH), EC 3.1.6.6
   H2O + Choline sulfate → Choline + H+ + Sulfate  (cytosol)
   Genes: WP_065013441.1

Pyrimidine metabolism
1. DCTP deaminase (DCTPD2), EC 3.5.4.13
   CTP + H+ + H2O → Ammonium + UTP  (cytosol)
   Genes: WP_065013656.1

Purine metabolism
1. Deoxyguanosine kinase (DGNSK), EC 2.7.1.113, 2.7.1.145, 2.7.1.74
   ATP + Deoxyguanosine → ADP + DGMP + H+  (cytosol)
2. Nucleoside diphosphate kinase  ATPIDP (NDPK9), EC 2.7.4.6
   ATP + IDP → ADP + ITP  (cytosol)
   Genes: WP_065016724.1

Folate biosynthesis
1. Dihydroneopterin aldolase (DHNPA_1)
   Dihydroneopterin → Glycolaldehyde + 2 Amino 4 hydroxy 6 hydroxymethyl 7 8 dihydropteridine  (cytosol)

UTP/CTP de novo Synthesis
1. DHORD3, EC 1.3.3.1
   (S)-Dihydroorotate + Menaquinone 6 ⇌ Orotate + Menaquinol 6  (cytosol)
   Genes: WP_065012818.1

Methane metabolism
1. Formate dehydrogenase (FDH), EC 1.2.1.2
   Formate + NAD+ → CO2 + NADH  (cytosol)
   Genes: WP_065014705.1

Wood Ljungadhl Pathway
1. Formate Dehydrogenase(Ferredoxin dependent) (FDH7)
   CO2 + H+ + Ferredoxin (reduced form 4:2) → Formate + Ferredoxin (oxidized form 4:2)  (cytosol)
   Genes: WP_065013617.1
2. 5,10-methylenetetrahydrofolate reductase (Ferredoxin) Electron bifurcating (MTHFR5)
   H+ + 5,10-Methylenetetrahydrofolate + 2 NADH + Ferredoxin (oxidized form 4:2) ⇌ 5-Methyltetrahydrofolate + 2 NAD+ + Ferredoxin (reduced form 4:2)  (cytosol)

Phosphate and sulfur
1. FMN dependent monooxygenase  hexanesulfonate (FDMO3_1)
   O2 + Flavin mononucleotide reduced + Hexanesulfonate → FMN + H+ + H2O + Sulfite + Hexanal  (cytosol)
   Genes: WP_065016255.1
2. FMN dependent monooxygenase  taurine (FDMO4_1)
   O2 + Taurine + Flavin mononucleotide reduced → FMN + H+ + H2O + Sulfite + Aminoacetaldehyde  (cytosol)
   Genes: WP_065016255.1

Photosynthesis
1. Ferredoxin---NADP+ reductase (FNOR), EC 1.18.1.2
   H+ + NADP+ + 2 Reduced ferredoxin ⇌ NADPH + 2 Oxidized ferredoxin  (cytosol)
2. Mehler reaction (MEHLER), EC 1.6.3.2
   H+ + NADPH + 0.5 O2 → H2O + NADP+  (cytosol)
   Genes: WP_065014341.1

Respiratory chain
1. FRDO, EC 1.18.1.2
   NADP+ + Reduced ferredoxin ⇌ H+ + NADPH + Oxidized ferredoxin  (cytosol)
   Genes: WP_065015593.1 and WP_082969513.1

One carbon pool by folate
1. Glycine cleavage complex (GCCb), EC 2.1.2.10
   5,6,7,8-Tetrahydrofolate + S Aminomethyldihydrolipoylprotein → 5,10-Methylenetetrahydrofolate + Ammonium + Dihydrolipolprotein  (cytosol)
   Genes: WP_065015944.1

Glyoxylate Metabolism
1. Glycerate kinase (GLYCK), EC 2.7.1.31
   ATP + (R)-Glycerate → 3-Phospho-D-glycerate + ADP + H+  (cytosol)
   Genes: WP_065015958.1
2. OXACOAL, EC 6.2.1.8
   ATP + CoA + Oxalate → AMP + Oxalyl-CoA + Diphosphate  (cytosol)

Calvin cycle/Pentose phosphate pathway
1. Glyoxalase I; Ni-dependent (GLYOX_1), EC 4.4.1.5
   (R)-S-Lactoylglutathione ⇌ Reduced glutathione + Methylglyoxal  (cytosol)

Glutathione metabolism
1. Glutathione peridoxase (GTHPi), EC 1.11.1.9
   2 Reduced glutathione + Hydrogen peroxide → Oxidized glutathione + 2 H2O  (cytosol)
   Genes: WP_065012982.1

Tyrosine metabolism
1. 2-hydroxyhepta-2,4-diene-1,7-dioate isomerase (HHDDI)
   2-Hydroxyhepta-2-4-dienedioate ⇌ 2-Oxohept-3-ene-1,7-dioate  (cytosol)
   Genes: WP_065014310.1

Amino acids and related molecules
1. 3 hydroxyisobutyrate dehydrogenase (HIBD)
   NAD+ + 3-Hydroxy-2-methylpropanoate → H+ + NADH + 2R 2 Methyl 3 oxopropanoate  (cytosol)
   Genes: WP_065012645.1
2. Tryptophanase  L cysteine (TRPAS1), EC 4.4.1.1, 4.4.1.28, 4.4.1.8
   L-Cysteine + H2O → H+ + Hydrogen sulfide + Ammonium + Pyruvate  (cytosol)
   Genes: WP_065014320.1

Terpenoid backbone biosynthesis
1. Hydroxymethylglutaryl-CoA lyase (HMGL), EC 4.1.3.4
   Hydroxymethylglutaryl CoA → Acetoacetate + Acetyl-CoA  (cytosol)
   Genes: WP_065016501.1

Channel-type facilitator
1. Potassium transport out via proton antiport (Kt3r)
   Potassium [cytosol] + H+ [extracellular space] → H+ [cytosol] + Potassium [extracellular space]
   Genes: WP_065014222.1 or WP_065014223.1 or WP_065014224.1 or WP_065016633.1 or WP_082969543.1
2. Nitrite transport, extracellular (NARK)
   Nitrite [cytosol] → Nitrite [extracellular space]
   Genes: WP_065013685.1

Fructose and mannose metabolism
1. Mannose 1 phosphate guanylyltransferase (MAN1PT), EC 2.7.7.13
   GTP + H+ + D-Mannose 1-phosphate → GDP-D-mannose + Diphosphate  (cytosol)
   Genes: WP_065013780.1
2. D sorbitol dehydrogenase  D fructose producing (SBTD_D2), EC 1.1.1.15
   NAD+ + D-Sorbitol → D-Fructose + H+ + NADH  (cytosol)
   Genes: WP_065015353.1 or WP_065015703.1

Inositol phosphate metabolism
1. Myo Inositol 1 phosphate synthase (MI1PS), EC 5.5.1.4
   D-Glucose 6-phosphate → 1D-myo-Inositol 1-phosphate  (cytosol)
   Genes: WP_065014725.1 or WP_065015330.1

1 2 Propanediol Catabolism
1. Methylmalonate-semialdehyde dehydrogenase (propanol) (MMSAD2), EC 1.2.1.87
   CoA + NAD+ + Propanal ⇌ H+ + NADH + Propanoyl-CoA  (cytosol)
   Genes: WP_065013442.1

Inositol Metabolism
1. Methylmalonate-semialdehyde dehydrogenase (malonic semialdehyde) (MMSAD3), EC 1.2.1.27
   CoA + Malonate semialdehyde + NAD+ → Acetyl-CoA + CO2 + NADH  (cytosol)
   Genes: WP_065013442.1

Sugar Metabolism
1. MOTS
   Maltoheptaose → Maltooligosyltrehalose  (cytosol)
   Genes: WP_065012839.1
2. MOTH
   H2O + Maltooligosyltrehalose → Maltopentaose + Trehalose  (cytosol)
   Genes: WP_065012840.1

NAD Metabolism
1. Nicotinate-mononucleotide adenylyltransferase (NADS2), EC 6.3.5.1
   ATP + Deamino-NAD+ + L-Glutamine + H2O → AMP + L-Glutamate + H+ + NAD+ + Diphosphate  (cytosol)
   Genes: WP_065016729.1
2. Nicotinamide ribonucleotide phosphohydrolase (NMNHYD), EC 3.1.3.5
   H2O + NMN → Phosphate + N Ribosylnicotinamide C11H15N2O5  (cytosol)

Nicotinate and nicotinamide metabolism
1. NAPRTase (NAPRT), EC 2.4.2.11
   H+ + Nicotinate + 5-Phospho-alpha-D-ribose 1-diphosphate → Nicotinate D-ribonucleotide + Diphosphate  (cytosol)
   Genes: WP_082969577.1

Other
1. Ammomnium proton dissociation (NH3c)
   H+ + Ammonia ⇌ Ammonium  (cytosol)
   Genes: none (spontaneous)

Biomass and maintenance functions
1. Nucleoside-triphosphatase (ATP) (NTP1), EC 3.6.4.9
   ATP + H2O → ADP + H+ + Phosphate  (cytosol)
   Genes: WP_065014226.1 or WP_065015476.1 or WP_065016660.1
2. ATP maintenance requirement (ATPM), EC 3.6.1.15, 3.6.1.3, 3.6.1.5
   ATP + H2O → ADP + H+ + Phosphate  (cytosol)
   Genes: none (spontaneous)

Nitrite metabolism
1. NTRARz
   Nitrate + Reduced thioredoxin → H2O + Nitrite + Oxidized thioredoxin  (cytosol)
   Genes: WP_065016024.1

Amino Acid Metabolism
1. Pyridoxal-5-phosphate synthase (PLPS)
   Glyceraldehyde 3-phosphate + L-Glutamine + Alpha-D-Ribose 5-phosphate → L-Glutamate + H+ + 3 H2O + Phosphate + Pyridoxal 5'-phosphate  (cytosol)
   Genes: WP_065013905.1 and WP_065013907.1
2. Ornithine transacetylase (ORNTAC), EC 2.3.1.35
   N2-Acetyl-L-ornithine + L-Glutamate ⇌ N-Acetyl-L-glutamate + Ornithine  (cytosol)
   Genes: WP_065013177.1 or WP_065014976.1

Photorespiration/Glyoxylate Degredation
1. Oxalate decarboxylase (OXADC), EC 4.1.1.2
   H+ + Oxalate → CO2 + Formate  (cytosol)
   Genes: WP_065013875.1

Gluconeogenesis
1. Pyruvate dehydrogenase (lipoamide) (PDHa), EC 1.2.4.1
   H+ + Pyruvate + Lipoamide → CO2 + S-Acetyldihydrolipoamide  (cytosol)
   Genes: WP_065014255.1 or (WP_065013573.1 and WP_082969274.1)
2. Pyruvate dehydrogenase (dihydrolipoamide) reversible (PDHbr), EC 2.3.1.12
   CoA + S-Acetyldihydrolipoamide ⇌ Acetyl-CoA + Dihydrolipoamide  (cytosol)
   Genes: WP_065013572.1

Phenylalanine metabolism
1. L-Phenylalanine carboxy-lyase (PHYCBOXL), EC 4.1.1.53
   H+ + L-Phenylalanine → CO2 + Phenethylamine  (cytosol)
   Genes: WP_065014022.1
2. Phenethylamine oxidase (PEAMNO), EC 1.4.3.6
   H2O + O2 + Phenethylamine → Hydrogen peroxide + Ammonium + Phenylacetaldehyde  (cytosol)

Respiration
1. Polyphosphate kinase (PPK2r)
   ATP + Diphosphate → ADP + Inorganic triphosphate  (cytosol)
   Genes: WP_065014346.1 or WP_082969623.1
2. Polyphosphate kinase (PPKr)
   ATP + Phosphate → ADP + Diphosphate  (cytosol)
   Genes: WP_082969623.1

CoA Biosynthesis
1. 4'-Phosphopantothenate:L-cysteine ligase (PPNCL3), EC 6.3.2.5
   D-4'-Phosphopantothenate + ATP + L-Cysteine → N-((R)-4-Phosphopantothenoyl)-L-cysteine + AMP + H+ + Diphosphate  (cytosol)
   Genes: WP_065013999.1

Vitamin B6 metabolism
1. Pyridoxine oxidase (PYDXNO), EC 1.4.3.5
   O2 + Pyridoxine → Hydrogen peroxide + Pyridoxal  (cytosol)
   Genes: WP_065013369.1 or WP_065013446.1

Pyridoxine Metabolism
1. Pyridoxal oxidase (PYDXO), EC 1.4.3.5
   2 Hydrogen peroxide + Pyridoxamine → 2 H2O + Ammonium + 0.5 O2 + Pyridoxal  (cytosol)
   Genes: WP_065013369.1

Nucleotides
1. Sulfate adenylyltransferase (SADT), EC 2.7.7.4
   ATP + H+ + Sulfate → Adenosine 5'-phosphosulfate + Diphosphate  (cytosol)
   Genes: WP_065013390.1 and WP_065013391.1

Cofactor Metabolism
1. SHCHCS
   Isochorismate + Succinic semialdehyde → 2-Succinyl-6-hydroxy-2,4-cyclohexadiene-1-carboxylate + Pyruvate  (cytosol)
   Genes: WP_065012714.1
2. SHCHF2
   Fe2+ + Sirohydrochlorin 2 → 2 H+ + Siroheme  (cytosol)
   Genes: WP_065015785.1

Oxidoreduction of electron transfer metabolites
1. Succinyl-coA reductase (NADPH) (SSCOARy), EC 1.2.1.76
   H+ + NADPH + Succinyl-CoA ⇌ CoA + NADP+ + Succinic semialdehyde  (cytosol)
   Genes: WP_082969456.1

Cofactor and Prosthetic Group Metabolism
1. Hydrogen peroxide reductase (thioredoxin) (THIORDXi), EC 1.11.1.16
   Hydrogen peroxide + Reduced thioredoxin → 2 H2O + Oxidized thioredoxin  (cytosol)
   Genes: WP_065012982.1 or (WP_065013128.1 and WP_065014484.1) or (WP_065013128.1 and WP_065015307.1)

Tryptophan metabolism
1. Tryptophan transaminase (TRPTA), EC 2.6.1.27
   2-Oxoglutarate + L-Tryptophan ⇌ L-Glutamate + Indolepyruvate  (cytosol)
   Genes: WP_065013401.1 or WP_065016527.1

Nucleotides and nucleic acids
1. Uricase (URIC), EC 1.7.3.3
   2 H2O + O2 + Urate → Allantoin + CO2 + Hydrogen peroxide  (cytosol)